One subsystem of EMBL GEMs Methylomarinum vadi IT 4, a genome-scale metabolic model of Methylomarinum vadi IT 4: 4 reactions and 2 genes.
The model file names no subsystems; reactions are grouped by the subsystem or pathway that their identifiers have in BiGG, VMH, KEGG or MetaCyc, so a group may be only a fragment of its pathway.

- DCMP + H+ + H2O <=> DUMP + Ammonium in the cytosol. DCMP deaminase (EC 3.5.4.12), no gene assigned.
- CTP + H+ + H2O => Ammonium + UTP in the cytosol. DCTP deaminase (EC 3.5.4.13), encoded by WP_031434535.1.
- H2O + UTP => H+ + Phosphate + UDP in the cytosol. Nucleoside-triphosphatase (UTP) (EC 3.6.1.5), encoded by WP_051906323.1.
- Cytidine + ITP => CMP + H+ + IDP in the cytosol. ITP:cytidine 5'-phosphotransferase (EC 2.7.1.48), no gene assigned.

Genes: WP_031434535.1, WP_051906323.1

Subsystem: Pyrimidine metabolism